Pathway: Folate transport and metabolism - Streptomyces hygroscopicus subsp. jinggangensis TL01
KEGG pathway sho04981
Organism: Streptomyces hygroscopicus subsp. jinggangensis TL01 (Prokaryotes > Bacteria > Actinomycetota > Streptomyces)
Derived from the reference map by orthology, which does not show that the pathway is active here.
Class: Organismal Systems > Digestive system

Genes:
* SHJGH_4415: ligase [K01934; EC 6.3.3.2]
* SHJGH_1608: putative glycine/serine hydroxymethyltransferase [K00600; EC 2.1.2.1]
* SHJGH_5728: serine hydroxymethyltransferase [K00600; EC 2.1.2.1]
* SHJGH_6206: serine hydroxymethyltransferase [K00600; EC 2.1.2.1]
* SHJGH_6319: serine hydroxymethyltransferase [K00600; EC 2.1.2.1]
* SHJGH_6968: homocysteine methyltransferase [K00547; EC 2.1.1.10]
* SHJGH_2860: 5-methyltetrahydrofolate:homocysteine S-methyltransferase [K00548; EC 2.1.1.13]
